Enzyme: Pdk2
Organism: Mus musculus (translated from human by orthology)
Modification: phosphorylation
Protein name: [Pyruvate dehydrogenase (acetyl-transferring)] kinase isozyme 2, mitochondrial

Substrates and sites (the sources may list a subunit or partner of the modifying enzyme):
1. Akt1: Ser473 [REACH, SIGNOR, Sparser; PMID 10226025, 11369519, 19951971, 21998731, 23006971, 24931005, 29562639]
2. Pdha1: Ser232 [PhosphoSite, SIGNOR; PMID 11485553, 7782287]; Ser293 [HPRD, KEA, PhosphoSite, SIGNOR, phosphoELM; PMID 11485553, 11486000, 12676647, 18212344, 18691976, 18767875, 19415658, 20166139, 15302935, 16436377, 17081983, 17474719, 7273851, 82003483, 7782287]; Ser300 [HPRD, KEA, PhosphoSite, SIGNOR, phosphoELM; PMID 11485553, 11486000, 12676647, 18212344, 18691976, 18767875, 19415658, 20166139, 15302935, 16436377, 17081983, 17474719, 7273851, 82003483, 7782287]; Ser331 [HPRD, PhosphoSite, phosphoELM]
3. Pdha2: Ser294 [HPRD, PhosphoSite, SIGNOR, phosphoELM; PMID 16436377]; Ser301 [HPRD, PhosphoSite, phosphoELM]
4. Sgk1: Thr256 [KEA, RLIMS-P; PMID 10191262, 10357815]; Thr351 [HPRD, PhosphoSite, phosphoELM]; Ser422 [KEA, RLIMS-P, Sparser; PMID 10191262, 12023960, 12387817]